Pathway: Ribosome - Clostridium cf. saccharolyticum K10
KEGG pathway cso03010
Organism: Clostridium cf. saccharolyticum K10 (Prokaryotes > Bacteria > Clostridia > Lacrimispora)
Projected from a reference pathway through KEGG orthologs, so not all of it need apply to this organism.
Class: Genetic Information Processing > Translation

## Genes
- 16S (CLS_R_39840): 16S ribosomal RNA [K01977]
- 23S (CLS_R_39830): 23S ribosomal RNA [K01980]
- CLS_13030: Ribosomal protein S1 [K02945]
- CLS_16410: SSU ribosomal protein S2P [K02967]
- CLS_34880: SSU ribosomal protein S3P [K02982]
- CLS_35160: SSU ribosomal protein S4P [K02986]
- CLS_35010: SSU ribosomal protein S5P [K02988]
- CLS_10050: SSU ribosomal protein S6P [K02990]
- CLS_34980: Ribosomal protein S8 [K02994]
- CLS_35350: SSU ribosomal protein S9P [K02996]
- CLS_34810: SSU ribosomal protein S10P [K02946]
- CLS_35150: Ribosomal protein S11 [K02948]
- CLS_12470: SSU ribosomal protein S12P [K02950]
- CLS_35140: 30S ribosomal protein S13 [K02952]
- CLS_34960: Ribosomal protein S14 [K02954]
- CLS_37810: SSU ribosomal protein S15P [K02956]
- CLS_25260: SSU ribosomal protein S16P [K02959]
- CLS_10070: SSU ribosomal protein S18P [K02963]
- CLS_34860: SSU ribosomal protein S19P [K02965]
- CLS_26460: SSU ribosomal protein S21P [K02970]
- CLS_36310: ribosomal protein L1, bacterial/chloroplast [K02863]
- CLS_34850: LSU ribosomal protein L2P [K02886]
- CLS_34820: 50S ribosomal protein L3, bacterial [K02906]
- CLS_34830: LSU ribosomal protein L4P [K02926]
- CLS_34990: LSU ribosomal protein L6P [K02933]
- CLS_10120: LSU ribosomal protein L9P [K02939]
- CLS_36330: LSU ribosomal protein L10P [K02864]
- CLS_36300: LSU ribosomal protein L11P [K02867]
- CLS_36340: LSU ribosomal protein L12P [K02935]
- CLS_35340: LSU ribosomal protein L13P [K02871]
- CLS_34930: LSU ribosomal protein L14P [K02874]
- CLS_35030: LSU ribosomal protein L15P [K02876]
- CLS_34890: LSU ribosomal protein L16P [K02878]
- CLS_35180: LSU ribosomal protein L17P [K02879]
- CLS_35000: LSU ribosomal protein L18P [K02881]
- CLS_25310: ribosomal protein L19, bacterial type [K02884]
- CLS_28540: LSU ribosomal protein L20P [K02887]
- CLS_25800: LSU ribosomal protein L21P [K02888]
- CLS_34870: LSU ribosomal protein L22P [K02890]
- CLS_34840: Ribosomal protein L23 [K02892]
- CLS_32690: LSU ribosomal protein L25P [K02897]
- CLS_25820: LSU ribosomal protein L27P [K02899]
- CLS_35020: LSU ribosomal protein L30P [K02907]
- CLS_27720: ribosomal protein L32 [K02911]
- CLS_05870: LSU ribosomal protein L34P [K02914]
- CLS_28550: LSU ribosomal protein L35P [K02916]
